A KEGG organism pathway
Organism: Dendrobates tinctorius (dyeing poison frog) (Eukaryotes > Animals > Amphibians > Anura)
Genes are placed on KEGG's reference pathway by orthology. The organism may not use every step.

Genes
* CXCR4 (141049284): C-X-C chemokine receptor type 4 [K04189]
* 141056066: T-cell surface glycoprotein CD4 [K06454]
* CD4 (141056230): T-cell surface glycoprotein CD4 [K06454]

The pathway described above: Virion - Human immunodeficiency virus - Dendrobates tinctorius (dyeing poison frog)
KEGG pathway dtc03260
Class: Genetic Information Processing > Information processing in viruses
